Organism: Chenopodium quinoa
Source: MapMan bin assignment (PLAZA 5.0)

Genes assigned to this bin (2):
- LOC110699883 (omega-hydroxypalmitate O-feruloyl transferase-like)
- AUR62040425

MapMan bin: Cell cycle organisation > germline development > central cell fertilization > regulatory factor (GLAUCE)
Identifier: 13.7.3.1
Parent bin: Cell cycle organisation > germline development > central cell fertilization
